Organism: Daucus carota
Source: MapMan bin assignment (PLAZA 5.0)

Type-I (17):
DCAR_002661, DCAR_002715, DCAR_005605, DCAR_006622, DCAR_006715, DCAR_008295, DCAR_011434, DCAR_011435, DCAR_012497, DCAR_014321, DCAR_018436, DCAR_023544, DCAR_027234, DCAR_030306, DCAR_030675, DCAR_032126, DCAR_032178

Type-II (5):
DCAR_027498 DCAR_027501 DCAR_005459 DCAR_011115 DCAR_023791

MapMan bin: Multi-process regulation > phosphatidylinositol and inositol phosphate system > degradation > 5-phosphatase activities
Identifier: 27.5.2.4
Parent bin: Multi-process regulation > phosphatidylinositol and inositol phosphate system > degradation
Child terms with annotated genes: Multi-process regulation > phosphatidylinositol and inositol phosphate system > degradation > 5-phosphatase activities > type-I inositol-polyphosphate 5-phosphatase (17); Multi-process regulation > phosphatidylinositol and inositol phosphate system > degradation > 5-phosphatase activities > type-II inositol-polyphosphate 5-phosphatase (5)
